Phosphatidylinositol phosphate biosynthesis in Sediminihabitans luteus

Class: Phospholipid metabolism. Proteins placed by automatic annotation (unreviewed entries).

Member. Genes: CLV28_1638 (A0A2M9CQG3)
  a CDP-1,2-diacyl-sn-glycerol + 1D-myo-inositol 3-phosphate = a 1,2-diacyl-sn-glycero-3-phospho-(1D-myo-inositol-3-phosphate) + CMP + H(+) [RHEA:60504]
  1,2-di-(9Z-octadecenoyl)-sn-glycero-3-cytidine-5'-diphosphate + 1D-myo-inositol 3-phosphate = 1,2-di-(9Z-octadecenoyl)-sn-glycero-3-phospho-(1D-myo-inositol-3-phosphate) + CMP + H(+) [RHEA:61216]
